Methylglyoxal degradation in Planktothrix serta PCC 8927

Class: Secondary metabolite metabolism. Proteins placed by automatic annotation (unreviewed entries).

Sub-pathway: (R)-lactate from methylglyoxal
Step 1 of 2: lactoylglutathione lyase (EC 4.4.1.5). Genes: gloA (PL8927_880012, A0A7Z9C1Q8)
  (R)-S-lactoylglutathione = methylglyoxal + glutathione [RHEA:19069]
Step 2 of 2: hydroxyacylglutathione hydrolase (EC 3.1.2.6). Genes: gloB (PL8927_790017, A0A7Z9E410)
  an S-(2-hydroxyacyl)glutathione + H2O = a 2-hydroxy carboxylate + glutathione + H(+) [RHEA:21864]
